Organism: Pseudoduganella guangdongensis. Proteins placed by automatic annotation (unreviewed entries).

Sub-pathway: (R)-pantoate from 3-methyl-2-oxobutanoate
Step 1 of 2: 3-methyl-2-oxobutanoate hydroxymethyltransferase (EC 2.1.2.11). Genes: panB (GTP41_01200, A0A6N9HBV5)
  (6R)-5,10-methylene-5,6,7,8-tetrahydrofolate + 3-methyl-2-oxobutanoate + H2O = 2-dehydropantoate + (6S)-5,6,7,8-tetrahydrofolate [RHEA:11824]
Step 2 of 2: 2-dehydropantoate 2-reductase (EC 1.1.1.169). Genes: GTP41_25740 (A0A6N9HP32)
  (R)-pantoate + NADP(+) = 2-dehydropantoate + NADPH + H(+) [RHEA:16233]

Sub-pathway: (R)-pantothenate from (R)-pantoate and beta-alanine
Step 1 of 1: pantoate--beta-alanine ligase (AMP-forming) (EC 6.3.2.1). Genes: panC (GTP41_13455, A0A6N9HHL9)
  (R)-pantoate + beta-alanine + ATP = (R)-pantothenate + AMP + diphosphate + H(+) [RHEA:10912]

Pathway: (R)-pantothenate biosynthesis (cofactor biosynthesis) in Pseudoduganella guangdongensis.
